Clusters of the STRING functional association network
Organism: Aquidulcibacter paucihalophilus

Mixed, incl. Antiporter activity, and Potassium ion transport: GCA_002105465_00382; GCA_002105465_01084; GCA_002105465_01085; GCA_002105465_01394; GCA_002105465_01395; GCA_002105465_02422; GCA_002105465_02654; GCA_002105465_03316; GCA_002105465_03317; GCA_002105465_03319; GCA_002105465_03320; GCA_002105465_03321; GCA_002105465_03405; GCA_002105465_03406; GCA_002105465_03426; GCA_002105465_03429; GCA_002105465_03430
Mixed, incl. Potassium ion transport, and Solute:cation antiporter activity: GCA_002105465_01084; GCA_002105465_01085; GCA_002105465_01394; GCA_002105465_01395; GCA_002105465_02422; GCA_002105465_03316; GCA_002105465_03317; GCA_002105465_03319; GCA_002105465_03320; GCA_002105465_03321; GCA_002105465_03405; GCA_002105465_03406
Mixed, incl. TrkA-N domain, and Regulation of transporter activity: GCA_002105465_01395; GCA_002105465_03316; GCA_002105465_03317; GCA_002105465_03319; GCA_002105465_03320; GCA_002105465_03321
Mixed, incl. Sodium, and Transporter associated domain: GCA_002105465_00382; GCA_002105465_02654; GCA_002105465_03426; GCA_002105465_03429; GCA_002105465_03430
Mixed, incl. C-5 methylation of cytosine, and UvrD-like helicase C-terminal domain: GCA_002105465_01719; GCA_002105465_01720; GCA_002105465_02228; GCA_002105465_02230; GCA_002105465_02232; GCA_002105465_02233; GCA_002105465_02234; GCA_002105465_02661; GCA_002105465_02662; GCA_002105465_02663; GCA_002105465_02664; GCA_002105465_02665; GCA_002105465_02677
C-5 methylation of cytosine, and UvrD-like helicase C-terminal domain: GCA_002105465_01719; GCA_002105465_02232; GCA_002105465_02661; GCA_002105465_02662; GCA_002105465_02663; GCA_002105465_02664; GCA_002105465_02665; GCA_002105465_02677
Mostly uncharacterized, incl. Helix_turn_helix ASNC type, and Tricarboxylic acid biosynthetic process: GCA_002105465_00231; GCA_002105465_00232; GCA_002105465_00233; GCA_002105465_00234; GCA_002105465_00558; GCA_002105465_00559; GCA_002105465_00571; GCA_002105465_00609; GCA_002105465_00611; GCA_002105465_00677; GCA_002105465_00680; GCA_002105465_01117; GCA_002105465_01132; GCA_002105465_01133; GCA_002105465_01134; GCA_002105465_01135; GCA_002105465_01136; GCA_002105465_01302; GCA_002105465_01304; GCA_002105465_01305; GCA_002105465_01436; GCA_002105465_01524; GCA_002105465_01525; GCA_002105465_01526; GCA_002105465_02082; GCA_002105465_02083; GCA_002105465_02491; GCA_002105465_02493; GCA_002105465_02494; GCA_002105465_02495; GCA_002105465_02916; GCA_002105465_02917; GCA_002105465_02918; GCA_002105465_02919; GCA_002105465_02920; GCA_002105465_02943; GCA_002105465_03138; GCA_002105465_03139; GCA_002105465_03140; GCA_002105465_03167; GCA_002105465_03168; GCA_002105465_03169; GCA_002105465_03170
Mostly uncharacterized, incl. ATP-binding cassette (ABC) transporter complex, substrate-binding subunit-containing, and Protein of unknown function (DUF465): GCA_002105465_00558; GCA_002105465_00559; GCA_002105465_00571; GCA_002105465_00680; GCA_002105465_01117; GCA_002105465_01302; GCA_002105465_01304; GCA_002105465_01305; GCA_002105465_01436; GCA_002105465_01524; GCA_002105465_01525; GCA_002105465_01526; GCA_002105465_02491; GCA_002105465_02493; GCA_002105465_02494; GCA_002105465_02495; GCA_002105465_02916; GCA_002105465_02917; GCA_002105465_02918; GCA_002105465_02919; GCA_002105465_02920; GCA_002105465_02943; GCA_002105465_03138; GCA_002105465_03139; GCA_002105465_03140
Mixed, incl. ATP-binding cassette (ABC) transporter complex, substrate-binding subunit-containing, and Cell redox homeostasis: GCA_002105465_00571; GCA_002105465_01117; GCA_002105465_01524; GCA_002105465_01525; GCA_002105465_01526; GCA_002105465_02491; GCA_002105465_02493; GCA_002105465_02494; GCA_002105465_02495; GCA_002105465_02916; GCA_002105465_02917; GCA_002105465_02918; GCA_002105465_02919; GCA_002105465_02920; GCA_002105465_03138; GCA_002105465_03139; GCA_002105465_03140
Mixed, incl. ATP-binding cassette (ABC) transporter complex, substrate-binding subunit-containing, and Cell redox homeostasis: GCA_002105465_00571; GCA_002105465_01525; GCA_002105465_01526; GCA_002105465_02491; GCA_002105465_02493; GCA_002105465_02494; GCA_002105465_02495; GCA_002105465_02916; GCA_002105465_02917; GCA_002105465_02918; GCA_002105465_02919; GCA_002105465_02920
Mixed, incl. Cell redox homeostasis, and Tricarboxylic acid biosynthetic process: GCA_002105465_00571; GCA_002105465_01525; GCA_002105465_01526; GCA_002105465_02493; GCA_002105465_02494; GCA_002105465_02495
ATP-binding cassette (ABC) transporter complex, substrate-binding subunit-containing, and CDP-alcohol phosphatidyltransferase: GCA_002105465_02916; GCA_002105465_02917; GCA_002105465_02918; GCA_002105465_02919; GCA_002105465_02920
Mixed, incl. Protein of unknown function (DUF465), and Salmonella infection: GCA_002105465_00558; GCA_002105465_00559; GCA_002105465_00680; GCA_002105465_01302; GCA_002105465_01304; GCA_002105465_01305; GCA_002105465_01436; GCA_002105465_02943
Mixed, incl. Helix_turn_helix ASNC type, and Amino acid transmembrane transporter activity: GCA_002105465_00231; GCA_002105465_00232; GCA_002105465_00233; GCA_002105465_00234; GCA_002105465_00609; GCA_002105465_00611; GCA_002105465_00677; GCA_002105465_01132; GCA_002105465_01133; GCA_002105465_01134; GCA_002105465_01135; GCA_002105465_01136; GCA_002105465_02082; GCA_002105465_02083
Mixed, incl. Helix_turn_helix ASNC type, and Cyclase activity: GCA_002105465_00231; GCA_002105465_00232; GCA_002105465_00233; GCA_002105465_00234; GCA_002105465_00677; GCA_002105465_02082; GCA_002105465_02083
Mixed, incl. LysE type translocator, and Helix_turn_helix ASNC type: GCA_002105465_01132; GCA_002105465_01133; GCA_002105465_01134; GCA_002105465_01135; GCA_002105465_01136
Mixed, incl. Bacterial nucleoid, and HxlR-like helix-turn-helix: GCA_002105465_00576; GCA_002105465_00577; GCA_002105465_00631; GCA_002105465_00704; GCA_002105465_00879; GCA_002105465_00880; GCA_002105465_01271; GCA_002105465_01624; GCA_002105465_01626; GCA_002105465_01781; GCA_002105465_01782; GCA_002105465_01959; GCA_002105465_01960; GCA_002105465_02298; GCA_002105465_02299; GCA_002105465_02300; GCA_002105465_02301; GCA_002105465_02433; GCA_002105465_02631; GCA_002105465_02632; GCA_002105465_02634; GCA_002105465_02648; GCA_002105465_02649; GCA_002105465_02650; GCA_002105465_02651; GCA_002105465_02913; GCA_002105465_02914; GCA_002105465_02915; GCA_002105465_03075; GCA_002105465_03076; GCA_002105465_03158; GCA_002105465_03159; GCA_002105465_03191; GCA_002105465_03192; GCA_002105465_03283; GCA_002105465_03355; GCA_002105465_03356; GCA_002105465_03358; GCA_002105465_03372; GCA_002105465_03373; GCA_002105465_03501; GCA_002105465_03502; GCA_002105465_03504; GCA_002105465_03508
Mixed, incl. Bacterial nucleoid, and NUDIX domain: GCA_002105465_00576; GCA_002105465_00577; GCA_002105465_00631; GCA_002105465_00704; GCA_002105465_01624; GCA_002105465_01626; GCA_002105465_02298; GCA_002105465_02299; GCA_002105465_02300; GCA_002105465_02301; GCA_002105465_02648; GCA_002105465_02649; GCA_002105465_02650; GCA_002105465_02651; GCA_002105465_03158; GCA_002105465_03159; GCA_002105465_03191; GCA_002105465_03192; GCA_002105465_03283; GCA_002105465_03355; GCA_002105465_03356; GCA_002105465_03358; GCA_002105465_03372; GCA_002105465_03373
Bacterial nucleoid, and GMC oxidoreductase: GCA_002105465_00576; GCA_002105465_00577; GCA_002105465_00631; GCA_002105465_00704; GCA_002105465_01624; GCA_002105465_01626; GCA_002105465_03283; GCA_002105465_03355; GCA_002105465_03356; GCA_002105465_03358
Mixed, incl. GMC oxidoreductase, and Helix_turn_helix, arabinose operon control protein: GCA_002105465_00576; GCA_002105465_00577; GCA_002105465_00631; GCA_002105465_00704; GCA_002105465_03283
Mixed, incl. Carboxymuconolactone decarboxylase family, and Ferric iron binding: GCA_002105465_03158; GCA_002105465_03159; GCA_002105465_03191; GCA_002105465_03192; GCA_002105465_03372; GCA_002105465_03373
Mixed, incl. HxlR-like helix-turn-helix, and AAA domain: GCA_002105465_00879; GCA_002105465_00880; GCA_002105465_01271; GCA_002105465_01781; GCA_002105465_01782; GCA_002105465_01959; GCA_002105465_01960; GCA_002105465_02433; GCA_002105465_02631; GCA_002105465_02632; GCA_002105465_02634; GCA_002105465_02913; GCA_002105465_02914; GCA_002105465_02915; GCA_002105465_03075; GCA_002105465_03076; GCA_002105465_03501; GCA_002105465_03502; GCA_002105465_03504; GCA_002105465_03508
Mixed, incl. HxlR-like helix-turn-helix, and AAA domain: GCA_002105465_00879; GCA_002105465_00880; GCA_002105465_01271; GCA_002105465_01959; GCA_002105465_01960; GCA_002105465_02433; GCA_002105465_02631; GCA_002105465_02632; GCA_002105465_02634; GCA_002105465_03075; GCA_002105465_03076; GCA_002105465_03501; GCA_002105465_03502; GCA_002105465_03504; GCA_002105465_03508
Mixed, incl. AAA domain, and Regulation of intracellular signal transduction: GCA_002105465_01959; GCA_002105465_01960; GCA_002105465_02631; GCA_002105465_02632; GCA_002105465_02634
Sigma-70 factor, region 1.2, and CarD-like/TRCF domain: GCA_002105465_00602; GCA_002105465_01910; GCA_002105465_02447; GCA_002105465_02980; GCA_002105465_03439
HxlR-like helix-turn-helix: GCA_002105465_00880; GCA_002105465_01271; GCA_002105465_02433; GCA_002105465_03075; GCA_002105465_03076
Mixed, incl. DNA transport, and WYL domain: GCA_002105465_01781; GCA_002105465_01782; GCA_002105465_02913; GCA_002105465_02914; GCA_002105465_02915
Mixed, incl. LysR substrate binding domain, and UDP-N-acetylglucosamine metabolic process: GCA_002105465_00127; GCA_002105465_00175; GCA_002105465_00484; GCA_002105465_00690; GCA_002105465_01351; GCA_002105465_01352; GCA_002105465_01353; GCA_002105465_01354; GCA_002105465_01355; GCA_002105465_01356; GCA_002105465_01357; GCA_002105465_02620; GCA_002105465_02842; GCA_002105465_02843; GCA_002105465_02844; GCA_002105465_02900; GCA_002105465_03165
LysR substrate binding domain: GCA_002105465_00127; GCA_002105465_00175; GCA_002105465_00484; GCA_002105465_00690; GCA_002105465_02620; GCA_002105465_02900; GCA_002105465_03165
Mixed, incl. UDP-N-acetylglucosamine metabolic process, and Isochorismatase family: GCA_002105465_01351; GCA_002105465_01352; GCA_002105465_01353; GCA_002105465_01354; GCA_002105465_01355; GCA_002105465_01356
Mixed, incl. Beta-lactamase, and Acyltransferase family: GCA_002105465_00023; GCA_002105465_00155; GCA_002105465_00156; GCA_002105465_00157; GCA_002105465_00158; GCA_002105465_00203; GCA_002105465_00224; GCA_002105465_00685; GCA_002105465_00687; GCA_002105465_00688; GCA_002105465_00689; GCA_002105465_00691; GCA_002105465_00693; GCA_002105465_00694; GCA_002105465_00695; GCA_002105465_00806; GCA_002105465_00807; GCA_002105465_00833; GCA_002105465_00834; GCA_002105465_00835; GCA_002105465_00836; GCA_002105465_00837; GCA_002105465_00838; GCA_002105465_00839; GCA_002105465_00876; GCA_002105465_00893; GCA_002105465_01292; GCA_002105465_01293; GCA_002105465_01737; GCA_002105465_01738; GCA_002105465_01739; GCA_002105465_02116; GCA_002105465_02117; GCA_002105465_02118; GCA_002105465_02311; GCA_002105465_02339; GCA_002105465_02340; GCA_002105465_02341; GCA_002105465_02716; GCA_002105465_02973
Mixed, incl. Beta-lactamase, and NADPH-dependent FMN reductase: GCA_002105465_00203; GCA_002105465_00685; GCA_002105465_00687; GCA_002105465_00688; GCA_002105465_00689; GCA_002105465_00691; GCA_002105465_00693; GCA_002105465_00694; GCA_002105465_00695; GCA_002105465_00893; GCA_002105465_01292; GCA_002105465_01293; GCA_002105465_01737; GCA_002105465_01738; GCA_002105465_01739; GCA_002105465_02116; GCA_002105465_02117; GCA_002105465_02118; GCA_002105465_02311; GCA_002105465_02339; GCA_002105465_02340; GCA_002105465_02341
Mixed, incl. NADPH-dependent FMN reductase, and Metallopeptidase family M24: GCA_002105465_00685; GCA_002105465_00687; GCA_002105465_00688; GCA_002105465_00689; GCA_002105465_00691; GCA_002105465_00693; GCA_002105465_00694; GCA_002105465_00695
Beta-lactamase, and rRNA pseudouridine synthesis: GCA_002105465_00203; GCA_002105465_00893; GCA_002105465_01292; GCA_002105465_02116; GCA_002105465_02117; GCA_002105465_02118; GCA_002105465_02311
Mixed, incl. Acyltransferase family, and Antibiotic metabolic process: GCA_002105465_00023; GCA_002105465_00155; GCA_002105465_00156; GCA_002105465_00157; GCA_002105465_00158; GCA_002105465_00224; GCA_002105465_00806; GCA_002105465_00807; GCA_002105465_00833; GCA_002105465_00834; GCA_002105465_00835; GCA_002105465_00836; GCA_002105465_00837; GCA_002105465_00838; GCA_002105465_00839; GCA_002105465_00876; GCA_002105465_02716; GCA_002105465_02973
Mixed, incl. Acyltransferase family, and Staphylococcal nuclease homologues: GCA_002105465_00023; GCA_002105465_00806; GCA_002105465_00807; GCA_002105465_00833; GCA_002105465_00834; GCA_002105465_00835; GCA_002105465_00836; GCA_002105465_00837; GCA_002105465_00838; GCA_002105465_00839; GCA_002105465_00876; GCA_002105465_02716
Mixed, incl. Sodium:dicarboxylate symporter family, and Steroid degradation: GCA_002105465_00833; GCA_002105465_00835; GCA_002105465_00836; GCA_002105465_00837; GCA_002105465_00838; GCA_002105465_00839
Acyltransferase family, and Staphylococcal nuclease homologues: GCA_002105465_00023; GCA_002105465_00806; GCA_002105465_00807; GCA_002105465_00834; GCA_002105465_00876; GCA_002105465_02716
